Organism: Chara braunii
Source: MapMan bin assignment (PLAZA 5.0)

Granule initiation (2):
CBR_g23347 CBR_g53711

Biosynthesis (17):
CBR_g21791, CBR_g23365, CBR_g3299, CBR_g37593, CBR_g40633, CBR_g50265, CBR_g50668, CBR_g50672, CBR_g50673, CBR_g50674, CBR_g50677, CBR_g50679, CBR_g50684, CBR_g53508, CBR_g54339, CBR_g84048, CBR_g950

Degradation (16):
CBR_g12420, CBR_g16839, CBR_g17035, CBR_g17686, CBR_g17688, CBR_g30239, CBR_g31505, CBR_g34939, CBR_g39013, CBR_g39323, CBR_g45721, CBR_g46894, CBR_g49315, CBR_g494, CBR_g55247, CBR_g6687

MapMan bin: Carbohydrate metabolism > starch metabolism
Identifier: 3.2
Parent bin: Carbohydrate metabolism
Child terms with annotated genes: Carbohydrate metabolism > starch metabolism > granule initiation (2); Carbohydrate metabolism > starch metabolism > biosynthesis (17); Carbohydrate metabolism > starch metabolism > degradation (16)
